# Campylobacter jejuni CJ677CC086

Carbohydrate-active enzymes of this genome, by CAZy family (locus or protein name [GenBank protein]).
Taxonomy ID: 197
Lineage: cellular organisms; Bacteria; Pseudomonadati; Campylobacterota; Epsilonproteobacteria; Campylobacterales; Campylobacteraceae; Campylobacter
Glycoside Hydrolases (GH) in 3 proteins; GlycosylTransferases (GT) in 24 proteins; Carbohydrate Esterases (CE) in 1 proteins; Carbohydrate-Binding Modules (CBM) in 2 proteins

GH23 (1): RC20_03690 [ALW78847.1]
GH23+CBM50 (1): RC20_02905 [ALW77823.1]
GHnc (1): RC20_07000 [ALW78565.1]
GT2 (5): RC20_05185 [ALW78232.1]; RC20_05150 [ALW78227.1]; RC20_05115 [ALW78220.1]; RC20_06580 [ALW78487.1]; RC20_05220 [ALW78239.1]
GT2+CBM47 (1): RC20_06570 [ALW78486.1]
GT4 (3): RC20_05110 [ALW78219.1]; RC20_05120 [ALW78221.1]; RC20_05100 [ALW78217.1]
GT9 (2): RC20_05140 [ALW78225.1]; RC20_05225 [ALW78240.1]
GT19 (1): RC20_01580 [ALW77568.1]
GT25 (1): RC20_05205 [ALW78236.1]
GT28 (1): RC20_04685 [ALW78137.1]
GT30 (1): RC20_03085 [ALW77857.1]
GT51 (1): RC20_02285 [ALW77705.1]
GT66 (1): RC20_05105 [ALW78218.1]
GT82 (1): RC20_05200 [ALW78235.1]
GT107+GT107 (1): RC20_06415 [ALW78466.1]
GT119 (2): RC20_05890 [ALW78369.1]; RC20_04680 [ALW78136.1]
GTnc (3): RC20_05210 [ALW78237.1]; RC20_06000 [ALW78388.1]; RC20_06585 [ALW78488.1]
CE11 (1): RC20_00475 [ALW77370.1]